Minicystis-rosea (paromita98/RECONSTRUCTION-OF-GENOME-SCALE-METABOLIC-MODEL): oleate beta-oxidation
Organism: Minicystis rosea
113 reactions and 18 genes.

1. Succinyl-CoA:acetyl-CoA C-acyltransferase, EC 2.3.1.16
   CoA + 3-Oxoadipyl-CoA -> Acetyl-CoA + Succinyl-CoA  (cytosol)
   Genes: NZ_CP016211_1_11582027_11580759 or NZ_CP016211_1_11746263_11747450

2. Acetyl-CoA:acetyl-CoA C-acetyltransferase, EC 2.3.1.16, 2.3.1.9
   2 Acetyl-CoA <-> CoA + Acetoacetyl-CoA  (cytosol)
   Genes: NZ_CP016211_1_11582027_11580825 or NZ_CP016211_1_11746248_11747453 or NZ_CP016211_1_11976313_11975165 or NZ_CP016211_1_12117659_12118888 or NZ_CP016211_1_13986125_13987357 or NZ_CP016211_1_3589610_3588408 or NZ_CP016211_1_3790429_3789248

3. (S)-3-Hydroxybutanoyl-CoA:NAD+ oxidoreductase, EC 1.1.1.35
   NAD + (S)-3-Hydroxybutyryl-CoA <-> H+ + NADH + Acetoacetyl-CoA  (cytosol)
   Genes: NZ_CP016211_1_11580693_11578555 or NZ_CP016211_1_3588381_3586222

4. acetyl-CoA:propanoyl-CoA 2-C-acetyltransferase, EC 2.3.1.16
   Acetyl-CoA + Propionyl-CoA <-> CoA + 2-Methylacetoacetyl-CoA  (cytosol)
   Genes: NZ_CP016211_1_11582027_11580759 or NZ_CP016211_1_11746263_11747450

5. butanoyl-CoA:acetyl-CoA C-butanoyltransferase, EC 2.3.1.16, 2.3.1.9
   Acetyl-CoA + Butyryl-CoA <-> CoA + 3-Oxohexanoyl-CoA  (cytosol)
   Genes: NZ_CP016211_1_11582027_11580759 or NZ_CP016211_1_11746263_11747450

6. (S)-Hydroxyhexanoyl-CoA:NAD+ oxidoreductase, EC 1.1.1.35
   NAD + (S)-Hydroxyhexanoyl-CoA <-> H+ + NADH + 3-Oxohexanoyl-CoA  (cytosol)
   Genes: NZ_CP016211_1_11580693_11578555 or NZ_CP016211_1_3588381_3586222

7. Octanoyl-CoA:acetyl-CoA C-acyltransferase, EC 2.3.1.16
   Acetyl-CoA + Octanoyl-CoA <-> CoA + 3-Oxodecanoyl-CoA  (cytosol)
   Genes: NZ_CP016211_1_11582027_11580759 or NZ_CP016211_1_11746263_11747450

8. (S)-Hydroxydecanoyl-CoA:NAD+ oxidoreductase, EC 1.1.1.35
   NAD + (S)-Hydroxydecanoyl-CoA <-> H+ + NADH + 3-Oxodecanoyl-CoA  (cytosol)
   Genes: NZ_CP016211_1_11580693_11578555 or NZ_CP016211_1_3588381_3586222

9. myristoyl-CoA:acetylCoA C-myristoyltransferase, EC 2.3.1.16
   Acetyl-CoA + Myristoyl-CoA <-> CoA + 3-Oxopalmitoyl-CoA  (cytosol)
   Genes: NZ_CP016211_1_11582027_11580759 or NZ_CP016211_1_11746263_11747450

10. (S)-3-Hydroxyhexadecanoyl-CoA:NAD+ oxidoreductase, EC 1.1.1.35
   NAD + (S)-3-Hydroxyhexadecanoyl-CoA <-> H+ + NADH + 3-Oxopalmitoyl-CoA  (cytosol)
   Genes: NZ_CP016211_1_11580693_11578555 or NZ_CP016211_1_3588381_3586222

11. Decanoyl-CoA:acetyl-CoA C-acyltransferase, EC 2.3.1.16
   Acetyl-CoA + Decanoyl-CoA <-> CoA + 3-Oxododecanoyl-CoA  (cytosol)
   Genes: NZ_CP016211_1_11582027_11580759 or NZ_CP016211_1_11746263_11747450

12. (S)-3-Hydroxydodecanoyl-CoA:NAD+ oxidoreductase, EC 1.1.1.35
   NAD + (S)-3-Hydroxydodecanoyl-CoA <-> H+ + NADH + 3-Oxododecanoyl-CoA  (cytosol)
   Genes: NZ_CP016211_1_11580693_11578555 or NZ_CP016211_1_3588381_3586222

13. Hexanoyl-CoA:acetyl-CoA C-acyltransferase, EC 2.3.1.16
   Acetyl-CoA + Hexanoyl-CoA <-> CoA + 3-Oxooctanoyl-CoA  (cytosol)
   Genes: NZ_CP016211_1_11582027_11580759 or NZ_CP016211_1_11746263_11747450

14. (S)-Hydroxyoctanoyl-CoA:NAD+ oxidoreductase, EC 1.1.1.35
   NAD + (S)-Hydroxyoctanoyl-CoA <-> H+ + NADH + 3-Oxooctanoyl-CoA  (cytosol)
   Genes: NZ_CP016211_1_11580693_11578555 or NZ_CP016211_1_3588381_3586222

15. rxn03796, EC 2.3.1.16
   CoA + Benzoyl acetyl-CoA <-> H+ + Acetyl-CoA + Benzoyl-CoA  (cytosol)
   Genes: NZ_CP016211_1_11582027_11580759 or NZ_CP016211_1_11746263_11747450

16. Acyl-CoA:acetyl-CoA C-acyltransferase, EC 2.3.1.16
   Acetyl-CoA + Acyl-CoA <-> CoA + 3-Oxoacyl-CoA  (cytosol)
   Genes: NZ_CP016211_1_11582027_11580759 or NZ_CP016211_1_11746263_11747450

17. (3S)-3-Hydroxyacyl-CoA:NAD+ oxidoreductase, EC 1.1.1.35
   NAD + (S)-3-Hydroxyacyl-CoA <-> H+ + NADH + 3-Oxoacyl-CoA  (cytosol)
   Genes: NZ_CP016211_1_11580693_11578555 or NZ_CP016211_1_3588381_3586222

18. Lauroyl-CoA:acetyl-CoA C-acyltransferase, EC 2.3.1.16
   Acetyl-CoA + Lauroyl-CoA <-> CoA + 3-Oxotetradecanoyl-CoA  (cytosol)
   Genes: NZ_CP016211_1_11582027_11580759 or NZ_CP016211_1_11746263_11747450

19. (S)-3-Hydroxytetradecanoyl-CoA:NAD+ oxidoreductase, EC 1.1.1.35
   H+ + NADH + 3-Oxotetradecanoyl-CoA -> NAD + (S)-3-Hydroxytetradecanoyl-CoA  (cytosol)
   Genes: NZ_CP016211_1_11580693_11578555 or NZ_CP016211_1_3588381_3586222

20. (S)-3-Hydroxytetradecanoyl-CoA hydro-lyase, EC 4.2.1.74
   (S)-3-Hydroxytetradecanoyl-CoA <-> H2O + (2E)-Tetradecenoyl-CoA  (cytosol)
   Genes: NZ_CP016211_1_11580693_11578555 or NZ_CP016211_1_3588339_3586228

21. Tetradecanoyl-CoA:(acceptor) 2,3-oxidoreductase, EC 1.3.8.8
   H+ + FAD + Myristoyl-CoA <-> FADH2 + (2E)-Tetradecenoyl-CoA  (cytosol)
   Genes: NZ_CP016211_1_11439635_11440999 or NZ_CP016211_1_2765783_2763960

22. rxn07681, EC 2.3.1.16
   Acetyl-CoA + OPC6-CoA <-> CoA + 3-Oxo-OPC8-CoA  (cytosol)
   Genes: NZ_CP016211_1_11582027_11580759 or NZ_CP016211_1_11746263_11747450

23. rxn07680, EC 1.1.1.35
   NAD + 3-Hydroxy-OPC8-CoA <-> H+ + NADH + 3-Oxo-OPC8-CoA  (cytosol)
   Genes: NZ_CP016211_1_11580693_11578555 or NZ_CP016211_1_3588381_3586222

24. rxn07685, EC 2.3.1.16
   Acetyl-CoA + OPC4-CoA <-> CoA + 3-Oxo-OPC6-CoA  (cytosol)
   Genes: NZ_CP016211_1_11582027_11580759 or NZ_CP016211_1_11746263_11747450

25. rxn07684, EC 1.1.1.35
   NAD + 3-Hydroxy-OPC6-CoA <-> H+ + NADH + 3-Oxo-OPC6-CoA  (cytosol)
   Genes: NZ_CP016211_1_11580693_11578555 or NZ_CP016211_1_3588381_3586222

26. rxn07689, EC 2.3.1.16
   Acetyl-CoA + (+)-7-Isojasmonic acid CoA <-> CoA + 3-Oxo-OPC4-CoA  (cytosol)
   Genes: NZ_CP016211_1_11582027_11580759 or NZ_CP016211_1_11746263_11747450

27. rxn07688, EC 1.1.1.35
   NAD + 3-Hydroxy-OPC4-CoA <-> H+ + NADH + 3-Oxo-OPC4-CoA  (cytosol)
   Genes: NZ_CP016211_1_11580693_11578555 or NZ_CP016211_1_3588381_3586222

28. rxn07727, EC 2.3.1.16
   Acetyl-CoA + (4Z,7Z,10Z,13Z,16Z,19Z)-Docosahexaenoyl-CoA <-> CoA + (6Z,9Z,12Z,15Z,18Z,21Z)-3-Oxotetracosahexa-6,9,12,15,18,21-enoyl-CoA  (cytosol)
   Genes: NZ_CP016211_1_11582027_11580759 or NZ_CP016211_1_11746263_11747450

29. rxn07726, EC 1.1.1.35, 1.1.1.211
   NAD + (6Z,9Z,12Z,15Z,18Z,21Z)-3-Hydroxytetracosahexa-6,9,12,15,18,21- enoyl-CoA <-> H+ + NADH + (6Z,9Z,12Z,15Z,18Z,21Z)-3-Oxotetracosahexa-6,9,12,15,18,21-enoyl-CoA  (cytosol)
   Genes: NZ_CP016211_1_11580693_11578555 or NZ_CP016211_1_3588381_3586270

30. rxn07743, EC 2.3.1.16
   Acetyl-CoA + (4Z,7Z,10Z,13Z,16Z)-Docosapentaenoyl-CoA <-> CoA + (6Z,9Z,12Z,15Z,18Z)-3-Oxotetracosapenta-6,9,12,15,18-enoyl-CoA  (cytosol)
   Genes: NZ_CP016211_1_11582027_11580759 or NZ_CP016211_1_11746263_11747450

31. rxn07742, EC 1.1.1.35, 1.1.1.211
   NAD + (6Z,9Z,12Z,15Z,18Z)-3-Hydroxytetracosapenta-6,9,12,15,18-enoyl-CoA <-> H+ + NADH + (6Z,9Z,12Z,15Z,18Z)-3-Oxotetracosapenta-6,9,12,15,18-enoyl-CoA  (cytosol)
   Genes: NZ_CP016211_1_11580693_11578555 or NZ_CP016211_1_3588381_3586270

32. 7-methyl-3-oxo-6-octenoyl-CoA:acetyl-CoA C-acyltransferase, EC 2.3.1.16
   CoA + 7-Methyl-3-oxo-6-octenoyl-CoA <-> Acetyl-CoA + 5-Methylhex-4-enoyl-CoA  (cytosol)
   Genes: NZ_CP016211_1_11582027_11580759 or NZ_CP016211_1_11746263_11747450

33. 3-methylcrotonyl-CoA:acetyl-CoA C-acyltransferase, EC 2.3.1.16
   CoA + 5-Methyl-3-oxo-4-hexenoyl-CoA <-> H+ + Acetyl-CoA + Dimethylacryloyl-CoA  (cytosol)
   Genes: NZ_CP016211_1_11582027_11580759 or NZ_CP016211_1_11746263_11747450

34. 3-Hydroxyisopentyl-CoA hydro-lyase, EC 4.2.1.17
   3-Hydroxyisovaleryl-CoA <-> H+ + H2O + Dimethylacryloyl-CoA  (cytosol)
   Genes: NZ_CP016211_1_11580693_11578555 or NZ_CP016211_1_3588339_3586228

35. Butanoate:CoA ligase (AMP-forming), EC 6.2.1.3
   ATP + CoA + Butyrate -> H+ + AMP + PPi + Butyryl-CoA  (cytosol)
   Genes: NZ_CP016211_1_3178765_3177107 or NZ_CP016211_1_8035428_8036978

36. Palmitate:CoA ligase (AMP-forming), EC 6.2.1.3
   ATP + CoA + Palmitate -> H+ + AMP + PPi + Palmitoyl-CoA  (cytosol)
   Genes: NZ_CP016211_1_3178765_3177107 or NZ_CP016211_1_8035428_8036978

37. Palmitoyl-CoA:oxygen 2-oxidoreductase, EC 1.3.8.8
   H+ + FAD + Palmitoyl-CoA -> FADH2 + (2E)-Hexadecenoyl-CoA  (cytosol)
   Genes: NZ_CP016211_1_11439635_11440999 or NZ_CP016211_1_2765783_2763960

38. (S)-3-Hydroxyhexadecanoyl-CoA hydro-lyase, EC 4.2.1.74
   (S)-3-Hydroxyhexadecanoyl-CoA <-> H2O + (2E)-Hexadecenoyl-CoA  (cytosol)
   Genes: NZ_CP016211_1_11580693_11578555 or NZ_CP016211_1_3588339_3586228

39. 2-Methylpropanoyl-CoA:oxygen 2,3-oxidoreductase, EC 1.3.8.1
   O2 + 2 Isobutyryl-CoA -> 2 H2O + 2 Methacrylyl-CoA  (cytosol)
   Genes: NZ_CP016211_1_11439635_11440999 or NZ_CP016211_1_2765783_2763960

40. (S)-3-Hydroxyisobutyryl-CoA hydro-lyase, EC 4.2.1.17
   H2O + Methacrylyl-CoA <-> (S)-3-Hydroxyisobutyryl-CoA  (cytosol)
   Genes: NZ_CP016211_1_11580693_11578555 or NZ_CP016211_1_3588339_3586228

41. Enoyl-CoA hydratase, EC 4.2.1.17
   H+ + H2O + Methacrylyl-CoA <-> 3-Hydroxyisobutyryl-CoA  (cytosol)
   Genes: NZ_CP016211_1_11580693_11578555 or NZ_CP016211_1_3588339_3586228

42. (S)-3-Hydroxybutanoyl-CoA hydro-lyase, EC 4.2.1.55
   (S)-3-Hydroxybutyryl-CoA <-> H2O + Crotonyl-CoA  (cytosol)

43. Butanoyl-CoA:oxygen 2-oxidoreductase, EC 1.3.8.1
   Crotonyl-CoA + FADH2 -> H+ + FAD + Butyryl-CoA  (cytosol)
   Genes: NZ_CP016211_1_11439635_11440999 or NZ_CP016211_1_2765783_2763960

44. (3R)-3-Hydroxybutanoyl-CoA hydro-lyase, EC 4.2.1.55
   (R)-3-Hydroxybutanoyl-CoA <-> H2O + Crotonyl-CoA  (cytosol)

45. rxn03874, EC 4.2.1.55
   H+ + H2O + Crotonyl-CoA <-> 3-Hydroxybutanoyl-CoA  (cytosol)

46. 3-Hydroxypropionyl-CoA hydro-lyase, EC 4.2.1.17
   3-Hydroxypropanoyl-CoA <-> H2O + Acrylyl-CoA  (cytosol)
   Genes: NZ_CP016211_1_11580693_11578555 or NZ_CP016211_1_3588339_3586228

47. (S)-2-methylbutanoyl-CoA:oxygen 2,3-oxidoreductase, EC 1.3.8.1
   O2 + 2 2-Methylbutyryl-CoA -> 2 H2O + 2 Tiglyl-CoA  (cytosol)
   Genes: NZ_CP016211_1_11439635_11440999 or NZ_CP016211_1_2765783_2763960

48. (2S,3S)-3-Hydroxy-2-methylbutanoyl-CoA hydro-liase, EC 4.2.1.17
   2-methyl-3-hydroxy-butyryl-CoA <-> H2O + Tiglyl-CoA  (cytosol)
   Genes: NZ_CP016211_1_11580693_11578555 or NZ_CP016211_1_3588339_3586228

49. Enoyl-CoA-hydratase-1, EC 4.2.1.17
   H+ + H2O + Tiglyl-CoA <-> 3-Hydroxy-2-methyl-butyryl-CoA  (cytosol)
   Genes: NZ_CP016211_1_11580693_11578555 or NZ_CP016211_1_3588339_3586228

50. 3-cis-Dodecenoyl-CoA delta3-cis-delta2-trans-isomerase, EC 5.3.3.8
   (3Z)-Dodecenoyl-CoA <-> H+ + (2E)-Dodecenoyl-CoA  (cytosol)
   Genes: NZ_CP016211_1_11580717_11578552 or NZ_CP016211_1_3588339_3586228

51. Lauroyl-CoA:(acceptor) 2,3-oxidoreductase, EC 1.3.8.8
   H+ + FAD + Lauroyl-CoA <-> FADH2 + (2E)-Dodecenoyl-CoA  (cytosol)
   Genes: NZ_CP016211_1_11439635_11440999 or NZ_CP016211_1_2765783_2763960

52. (S)-3-Hydroxydodecanoyl-CoA hydro-lyase, EC 4.2.1.74
   (S)-3-Hydroxydodecanoyl-CoA <-> H2O + (2E)-Dodecenoyl-CoA  (cytosol)
   Genes: NZ_CP016211_1_11580693_11578555 or NZ_CP016211_1_3588339_3586228

53. (S)-Hydroxydecanoyl-CoA hydro-lyase, EC 4.2.1.74
   (S)-Hydroxydecanoyl-CoA <-> H2O + (2E)-Decenoyl-CoA  (cytosol)
   Genes: NZ_CP016211_1_11580693_11578555 or NZ_CP016211_1_3588339_3586228

54. Decanoyl-CoA:(acceptor) 2,3-oxidoreductase, EC 1.3.8.8
   H+ + FAD + Decanoyl-CoA <-> FADH2 + (2E)-Decenoyl-CoA  (cytosol)
   Genes: NZ_CP016211_1_11439635_11440999 or NZ_CP016211_1_2765783_2763960

55. (S)-Hydroxyoctanoyl-CoA hydro-lyase, EC 4.2.1.74
   (S)-Hydroxyoctanoyl-CoA <-> H2O + (2E)-Octenoyl-CoA  (cytosol)
   Genes: NZ_CP016211_1_11580693_11578555 or NZ_CP016211_1_3588339_3586228

56. Octanoyl-CoA:oxygen 2-oxidoreductase, EC 1.3.8.8
   H+ + FAD + Octanoyl-CoA <-> FADH2 + (2E)-Octenoyl-CoA  (cytosol)
   Genes: NZ_CP016211_1_11439635_11440999 or NZ_CP016211_1_2765783_2763960

57. (S)-Hydroxyhexanoyl-CoA hydro-lyase, EC 4.2.1.74
   (S)-Hydroxyhexanoyl-CoA <-> H2O + (2E)-Hexenoyl-CoA  (cytosol)
   Genes: NZ_CP016211_1_11580693_11578555 or NZ_CP016211_1_3588339_3586228

58. Hexanoyl-CoA:(acceptor) 2,3-oxidoreductase, EC 1.3.8.8
   H+ + FAD + Hexanoyl-CoA <-> FADH2 + (2E)-Hexenoyl-CoA  (cytosol)
   Genes: NZ_CP016211_1_11439635_11440999 or NZ_CP016211_1_2765783_2763960

59. cis,cis-3,6-Dodecadienoyl-CoA delta3-cis-delta2-trans-isomerase, EC 5.3.3.8
   cis,cis-3,6-Dodecadienoyl-CoA <-> trans,cis-Lauro-2,6-dienoyl-CoA  (cytosol)
   Genes: NZ_CP016211_1_11580717_11578552 or NZ_CP016211_1_3588339_3586228

60. 3alpha,7alpha,24-trihydroxy-5beta-cholestanoyl-CoA:NAD+ oxidoreductase, EC 1.1.1.35
   NAD + 3alpha,7alpha,24-Trihydroxy-5beta-cholestanoyl-CoA <-> H+ + NADH + 3alpha,7alpha-Dihydroxy-5beta-24-oxocholestanoyl-CoA  (cytosol)
   Genes: NZ_CP016211_1_11580693_11578555 or NZ_CP016211_1_3588381_3586222

61. acetyl-CoA C-acyltransferase, putative / 3-ketoacyl-CoA thiolase, putative, EC 2.3.1.16
   CoA + 3alpha,7alpha-Dihydroxy-5beta-24-oxocholestanoyl-CoA -> Propionyl-CoA + Chenodeoxyglycocholoyl-CoA  (cytosol)
   Genes: NZ_CP016211_1_11582027_11580759 or NZ_CP016211_1_11746263_11747450

62. 3alpha,7alpha,12alpha,24-tetrahydroxy-5beta-cholestanoyl-CoA:NAD+ oxidoreductase, EC 1.1.1.35
   NAD + 3alpha,7alpha,12alpha,24-Tetrahydroxy-5beta-cholestanoyl-CoA <-> H+ + NADH + 3alpha,7alpha,12alpha-Trihydroxy-5beta-24-oxocholestanoyl-CoA  (cytosol)
   Genes: NZ_CP016211_1_11580693_11578555 or NZ_CP016211_1_3588381_3586222

63. 3alpha,7alpha,12alpha,24-tetrahydroxy-5beta-cholestanoyl-CoA:NAD+ oxidoreductase, EC 1.1.1.35
   NAD + (24R,25R)-3alpha,7alpha,12alpha,24-Tetrahydroxy-5beta-cholestan-26- oyl-CoA <-> H+ + NADH + 3alpha,7alpha,12alpha-Trihydroxy-5beta-24-oxocholestanoyl-CoA  (cytosol)
   Genes: NZ_CP016211_1_11580693_11578555 or NZ_CP016211_1_3588381_3586222

64. (3S)-3-Hydroxyacyl-CoA:NAD+ oxidoreductase, EC 1.1.1.35
   NAD + (Hydroxymethylphenyl)succinyl-CoA <-> H+ + NADH + Benzoylsuccinyl-CoA  (cytosol)
   Genes: NZ_CP016211_1_11580693_11578555 or NZ_CP016211_1_3588381_3586222

65. cis-2-Methyl-5-isopropylhexa-2,5-dienoyl-CoA hydro-lyase, EC 4.2.1.17
   H2O + cis-2-Methyl-5-isopropylhexa-2,5-dienoyl-CoA <-> 3-Hydroxy-2,6-dimethyl-5-methylene-heptanoyl-CoA  (cytosol)
   Genes: NZ_CP016211_1_11580693_11578555 or NZ_CP016211_1_3588339_3586228

66. trans-2-Methyl-5-isopropylhexa-2,5-dienoyl-CoA hydro-lyase, EC 4.2.1.17
   H2O + trans-2-Methyl-5-isopropylhexa-2,5-dienoyl-CoA <-> 3-Hydroxy-2,6-dimethyl-5-methylene-heptanoyl-CoA  (cytosol)
   Genes: NZ_CP016211_1_11580693_11578555 or NZ_CP016211_1_3588339_3586228

67. (S)-3-hydroxyacyl-CoA:NAD+ oxidoreductase, EC 1.1.1.35
   H+ + NADH + 3-Oxoadipyl-CoA -> NAD + (3S)-3-Hydroxyadipyl-CoA  (cytosol)
   Genes: NZ_CP016211_1_11580693_11578555 or NZ_CP016211_1_3588381_3586222

68. (3S)-3-hydroxyacyl-CoA hydro-lyase, EC 4.2.1.17
   H2O + 5-Carboxy-2-pentenoyl-CoA <-> H+ + (3S)-3-Hydroxyadipyl-CoA  (cytosol)
   Genes: NZ_CP016211_1_11580693_11578555 or NZ_CP016211_1_3588339_3586228

69. FACOAL140(ISO), EC 6.2.1.3
   ATP + CoA + fa1 -> AMP + PPi + fa1coa  (cytosol)
   Genes: NZ_CP016211_1_3178765_3177107 or NZ_CP016211_1_8035428_8036978

70. FACOAL150(anteiso), EC 6.2.1.3
   ATP + CoA + fa4 -> AMP + PPi + fa4coa  (cytosol)
   Genes: NZ_CP016211_1_3178765_3177107 or NZ_CP016211_1_8035428_8036978

71. FACOAL150(ISO), EC 6.2.1.3
   ATP + CoA + fa3 -> AMP + PPi + fa3coa  (cytosol)
   Genes: NZ_CP016211_1_3178765_3177107 or NZ_CP016211_1_8035428_8036978

72. FACOAL160(ISO), EC 6.2.1.3
   ATP + CoA + fa6 -> AMP + PPi + fa6coa  (cytosol)
   Genes: NZ_CP016211_1_3178765_3177107 or NZ_CP016211_1_8035428_8036978

73. FACOAL170(anteiso), EC 6.2.1.3
   ATP + CoA + fa12 -> AMP + PPi + fa12coa  (cytosol)
   Genes: NZ_CP016211_1_3178765_3177107 or NZ_CP016211_1_8035428_8036978

74. FACOAL170(ISO), EC 6.2.1.3
   ATP + CoA + fa11 -> AMP + PPi + fa11coa  (cytosol)
   Genes: NZ_CP016211_1_3178765_3177107 or NZ_CP016211_1_8035428_8036978

75. acyl-coenzyme A ligase, EC 6.2.1.3
   ATP + CoA + Myristic acid -> H+ + AMP + PPi + Myristoyl-CoA  (cytosol)
   Genes: NZ_CP016211_1_3178765_3177107 or NZ_CP016211_1_8035428_8036978

76. (3S)-3-Hydroxyacyl-CoA hydro-lyase, EC 4.2.1.74
   (S)-3-Hydroxyacyl-CoA <-> H2O + trans-2-Enoyl-CoA  (cytosol)
   Genes: NZ_CP016211_1_11580693_11578555 or NZ_CP016211_1_3588339_3586228

77. (3R)-3-Hydroxyacyl-CoA hydro-lyase, EC 4.2.1.17
   (R)-3-Hydroxyacyl-CoA <-> H2O + cis-2,3-Dehydroacyl-CoA  (cytosol)
   Genes: NZ_CP016211_1_11580693_11578555 or NZ_CP016211_1_3588339_3586228

78. rxn07679, EC 4.2.1.74
   3-Hydroxy-OPC8-CoA <-> H2O + trans-2-Enoyl-OPC8-CoA  (cytosol)
   Genes: NZ_CP016211_1_11580693_11578555 or NZ_CP016211_1_3588339_3586228

79. rxn07683, EC 4.2.1.74
   3-Hydroxy-OPC6-CoA <-> H2O + trans-2-Enoyl-OPC6-CoA  (cytosol)
   Genes: NZ_CP016211_1_11580693_11578555 or NZ_CP016211_1_3588339_3586228

80. rxn07687, EC 4.2.1.74
   3-Hydroxy-OPC4-CoA <-> H2O + trans-2-Enoyl-OPC4-CoA  (cytosol)
   Genes: NZ_CP016211_1_11580693_11578555 or NZ_CP016211_1_3588339_3586228

81. 3-hydroxy-5-methylhex-4-enoyl-CoA hydro-lyase, EC 4.2.1.17
   H2O + (2E)-5-Methylhexa-2,4-dienoyl-CoA <-> 3-Hydroxy-5-methylhex-4-enoyl-CoA  (cytosol)
   Genes: NZ_CP016211_1_11580693_11578555 or NZ_CP016211_1_3588339_3586228

82. 3-hydroxy-5-methylhex-4-enoyl-CoA:NAD+ oxidoreductase, EC 1.1.1.35
   NAD + 3-Hydroxy-5-methylhex-4-enoyl-CoA <-> H+ + NADH + 5-Methyl-3-oxo-4-hexenoyl-CoA  (cytosol)
   Genes: NZ_CP016211_1_11580693_11578555 or NZ_CP016211_1_3588381_3586222

83. 3-hydroxyacyl-CoA dehydratase (3-hydroxyoctadecanoyl-CoA), EC 4.2.1.17
   (S)-3-Hydroxyoctadecanoyl-CoA <-> H2O + (2E)-Octadecenoyl-CoA  (cytosol)
   Genes: NZ_CP016211_1_11580693_11578555 or NZ_CP016211_1_3588339_3586228

84. fatty-acid-CoA ligase (decanoate transport via vectoral Co-A coupling), EC 6.2.1.3
   ATP [cytosol] + CoA [cytosol] + H+ [extracellular space] + Decanoate [extracellular space] -> 2 H+ [cytosol] + AMP [cytosol] + PPi [cytosol] + Decanoyl-CoA [cytosol]
   Genes: NZ_CP016211_1_3178765_3177107 or NZ_CP016211_1_8035428_8036978

85. fatty-acid-CoA ligase (dodecanoate transport via vectoral Co-A coupling), EC 6.2.1.3
   ATP [cytosol] + CoA [cytosol] + H+ [extracellular space] + ddca [extracellular space] -> 2 H+ [cytosol] + AMP [cytosol] + PPi [cytosol] + Lauroyl-CoA [cytosol]
   Genes: NZ_CP016211_1_3178765_3177107 or NZ_CP016211_1_8035428_8036978

86. fatty-acid-CoA ligase (tetradecanoate transport via vectoral Co-A coupling), EC 6.2.1.3
   ATP [cytosol] + CoA [cytosol] + H+ [extracellular space] + Myristic acid [extracellular space] -> 2 H+ [cytosol] + AMP [cytosol] + PPi [cytosol] + Myristoyl-CoA [cytosol]
   Genes: NZ_CP016211_1_3178765_3177107 or NZ_CP016211_1_8035428_8036978

87. fatty-acid-CoA ligase (tetradecenoate transport via vectoral Co-A coupling), EC 6.2.1.3
   ATP [cytosol] + CoA [cytosol] + H+ [extracellular space] + tetradecenoate [extracellular space] -> H+ [cytosol] + AMP [cytosol] + PPi [cytosol] + Tetradecenoyl-CoA [cytosol]
   Genes: NZ_CP016211_1_3178765_3177107 or NZ_CP016211_1_8035428_8036978

88. tetradecenoyl-coa cis-trans isomerization, EC 5.3.3.8
   Tetradecenoyl-CoA -> H+ + (2E)-Tetradecenoyl-CoA  (cytosol)
   Genes: NZ_CP016211_1_11580717_11578552 or NZ_CP016211_1_3588339_3586228

89. fatty-acid-CoA ligase (hexadecanoate transport via vectoral Co-A coupling), EC 6.2.1.3
   ATP [cytosol] + CoA [cytosol] + H+ [extracellular space] + Palmitate [extracellular space] -> 2 H+ [cytosol] + AMP [cytosol] + PPi [cytosol] + Palmitoyl-CoA [cytosol]
   Genes: NZ_CP016211_1_3178765_3177107 or NZ_CP016211_1_8035428_8036978

90. fatty-acid-CoA ligase (hexadecenoate transport via vectoral Co-A coupling), EC 6.2.1.3
   ATP [cytosol] + CoA [cytosol] + H+ [extracellular space] + hexadecenoate [extracellular space] -> H+ [cytosol] + AMP [cytosol] + PPi [cytosol] + Hexadecenoyl-CoA [cytosol]
   Genes: NZ_CP016211_1_3178765_3177107 or NZ_CP016211_1_8035428_8036978

91. hexadecenoyl-coa cis-trans isomerization, EC 5.3.3.8
   Hexadecenoyl-CoA -> H+ + (2E)-Hexadecenoyl-CoA  (cytosol)
   Genes: NZ_CP016211_1_11580717_11578552 or NZ_CP016211_1_3588339_3586228

92. fatty-acid-CoA ligase (octadecanoate transport via vectoral Co-A coupling), EC 6.2.1.3
   ATP [cytosol] + CoA [cytosol] + H+ [extracellular space] + ocdca [extracellular space] -> 2 H+ [cytosol] + AMP [cytosol] + PPi [cytosol] + strcoa [cytosol]
   Genes: NZ_CP016211_1_3178765_3177107 or NZ_CP016211_1_8035428_8036978

93. fatty-acid-CoA ligase (octadecenoate transport via vectoral Co-A coupling), EC 6.2.1.3
   ATP [cytosol] + CoA [cytosol] + H+ [extracellular space] + octadecenoate [extracellular space] -> H+ [cytosol] + AMP [cytosol] + PPi [cytosol] + Octadecenoyl-CoA [cytosol]
   Genes: NZ_CP016211_1_3178765_3177107 or NZ_CP016211_1_8035428_8036978

94. Octadecenoyl-coa cis-trans isomerization, EC 5.3.3.8
   Octadecenoyl-CoA -> (2E)-Octadecenoyl-CoA  (cytosol)
   Genes: NZ_CP016211_1_11580717_11578552 or NZ_CP016211_1_3588339_3586228

95. fatty-acid-CoA ligase (hexanoate transport via vectoral Co-A coupling), EC 6.2.1.3
   ATP [cytosol] + CoA [cytosol] + H+ [extracellular space] + Hexanoate [extracellular space] -> 2 H+ [cytosol] + AMP [cytosol] + PPi [cytosol] + Hexanoyl-CoA [cytosol]
   Genes: NZ_CP016211_1_3178765_3177107 or NZ_CP016211_1_8035428_8036978

96. fatty-acid-CoA ligase (octanoate transport via vectoral Co-A coupling), EC 6.2.1.3
   ATP [cytosol] + CoA [cytosol] + H+ [extracellular space] + octanoate [extracellular space] -> 2 H+ [cytosol] + AMP [cytosol] + PPi [cytosol] + Octanoyl-CoA [cytosol]
   Genes: NZ_CP016211_1_3178765_3177107 or NZ_CP016211_1_8035428_8036978

97. 3-hydroxyacyl-CoA dehydrogenase (3-oxooctadecanoyl-CoA), EC 1.1.1.35
   NAD + (S)-3-Hydroxyoctadecanoyl-CoA -> H+ + NADH + 3-Oxostearoyl-CoA  (cytosol)
   Genes: NZ_CP016211_1_11580693_11578555 or NZ_CP016211_1_3588381_3586222

98. 3-ketoacyl-CoA thiolase, EC 2.3.1.16
   CoA + 3-Oxostearoyl-CoA -> H+ + Acetyl-CoA + Palmitoyl-CoA  (cytosol)
   Genes: NZ_CP016211_1_11582027_11580759 or NZ_CP016211_1_11746263_11747450

99. octanoyl-CoA ligase, EC 6.2.1.3
   ATP + CoA + octanoate -> H+ + AMP + PPi + Octanoyl-CoA  (cytosol)
   Genes: NZ_CP016211_1_3178765_3177107 or NZ_CP016211_1_8035428_8036978

100. fatty-acid--CoA ligase (octadecynoate), EC 6.2.1.3
   ATP + CoA + octadecynoate -> AMP + PPi + Octadecynoyl-CoA  (cytosol)
   Genes: NZ_CP016211_1_3178765_3177107 or NZ_CP016211_1_8035428_8036978

101. acyl-coenzyme A ligase, EC 6.2.1.3
   ATP + CoA + ocdca -> H+ + AMP + PPi + strcoa  (cytosol)
   Genes: NZ_CP016211_1_3178765_3177107 or NZ_CP016211_1_8035428_8036978

102. acyl-coenzyme A ligase, EC 6.2.1.3
   ATP + CoA + ddca -> H+ + AMP + PPi + Lauroyl-CoA  (cytosol)
   Genes: NZ_CP016211_1_3178765_3177107 or NZ_CP016211_1_8035428_8036978

103. fatty-acid--CoA ligase (decanoate), peroxisomal, EC 6.2.1.3
   ATP + CoA + Decanoate -> H+ + AMP + PPi + Decanoyl-CoA  (cytosol)
   Genes: NZ_CP016211_1_3178765_3177107 or NZ_CP016211_1_8035428_8036978

104. fatty-acid--CoA ligase (Iso-C16:1), EC 6.2.1.3
   ATP + CoA + Fatty acid (Iso-C16:1) <-> H+ + AMP + PPi + Iso-C16:1 CoA  (cytosol)
   Genes: NZ_CP016211_1_3178765_3177107 or NZ_CP016211_1_8035428_8036978

105. fatty-acid--CoA ligase (anteiso-C17:1), EC 6.2.1.3
   ATP + CoA + Fatty acid (Anteiso-C17:1) <-> H+ + AMP + PPi + Anteiso-C17:1 CoA  (cytosol)
   Genes: NZ_CP016211_1_3178765_3177107 or NZ_CP016211_1_8035428_8036978

106. fatty-acid--CoA ligase (Iso-C17:1), EC 6.2.1.3
   ATP + CoA + Fatty acid (Iso-C17:1) <-> H+ + AMP + PPi + Iso-C17:1 CoA  (cytosol)
   Genes: NZ_CP016211_1_3178765_3177107 or NZ_CP016211_1_8035428_8036978

107. fatty-acid--CoA ligase (Iso-C14:0), EC 6.2.1.3
   ATP + CoA + fa1 -> AMP + PPi + Iso-C14:0 CoA  (cytosol)
   Genes: NZ_CP016211_1_3178765_3177107 or NZ_CP016211_1_8035428_8036978

108. fatty-acid--CoA ligase (anteiso-C15:0), EC 6.2.1.3
   ATP + CoA + fa4 -> AMP + PPi + Anteiso-C15:0 CoA  (cytosol)
   Genes: NZ_CP016211_1_3178765_3177107 or NZ_CP016211_1_8035428_8036978

109. fatty-acid--CoA ligase (Iso-C15:0), EC 6.2.1.3
   ATP + CoA + fa3 -> AMP + PPi + Iso-C15:0 CoA  (cytosol)
   Genes: NZ_CP016211_1_3178765_3177107 or NZ_CP016211_1_8035428_8036978

110. fatty-acid--CoA ligase (Iso-C16:0), EC 6.2.1.3
   ATP + CoA + fa6 -> AMP + PPi + Iso-C16:0 CoA  (cytosol)
   Genes: NZ_CP016211_1_3178765_3177107 or NZ_CP016211_1_8035428_8036978

111. fatty-acid--CoA ligase (Iso-C17:0), EC 6.2.1.3
   ATP + CoA + fa11 -> AMP + PPi + Iso-C17:0 CoA  (cytosol)
   Genes: NZ_CP016211_1_3178765_3177107 or NZ_CP016211_1_8035428_8036978

112. acyl coa transferase (c18:1(c9)), EC 6.2.1.3
   ATP + CoA + Oleate -> H+ + AMP + PPi + cis-octadec-9-enoyl-coa  (cytosol)
   Genes: NZ_CP016211_1_3178765_3177107 or NZ_CP016211_1_8035428_8036978

113. 3-Hydroxy-2-methylpropanoate:NAD+ oxidoreductase, EC 1.1.1.35
   NAD + (2R)-3-hydroxy-2-methylpropanoate <-> H+ + NADH + (2S)-2-methyl-3-oxopropanoate  (cytosol)
   Genes: NZ_CP016211_1_11580693_11578555 or NZ_CP016211_1_3588381_3586222